Organism: Oryza alta
Source: MapMan bin assignment (PLAZA 5.0)

Genes assigned to this bin (2):
- GWHGAZTO004502
- GWHGAZTO056853

MapMan bin: RNA biosynthesis > RNA polymerase II-dependent transcription > transcription initiation > TFIIh basal transcription factor complex > core module > component SSL2/XPB
Identifier: 15.3.3.5.1.3
Parent bin: RNA biosynthesis > RNA polymerase II-dependent transcription > transcription initiation > TFIIh basal transcription factor complex > core module
